Organism: Sequoiadendron giganteum
Source: MapMan bin assignment (PLAZA 5.0)

Genes assigned to this bin (10):
SEGI_15031, SEGI_09186, SEGI_29244, SEGI_18047, SEGI_40813, SEGI_24156, SEGI_38947, SEGI_05269, SEGI_22039, SEGI_06401

MapMan bin: Nutrient uptake > nitrogen assimilation > nitrate uptake system > nitrate transporter (NRT2)
Identifier: 25.1.2.5
Parent bin: Nutrient uptake > nitrogen assimilation > nitrate uptake system
